One subsystem of EMBL GEMs Thioclava marina 11 10 0 13, a genome-scale metabolic model of Thioclava marina 11 10 0 13: 30 reactions and 23 genes.
The model file names no subsystems; reactions are grouped by the subsystem or pathway that their identifiers have in BiGG, VMH, KEGG or MetaCyc, so a group may be only a fragment of its pathway.

- H2O + Two disacharide linked murein units, pentapeptide crosslinked tetrapeptide (A2pm->D-ala) (middle of chain) => Two linked disacharide pentapeptide and tetrapeptide murein units (uncrosslinked, middle of chain) in the periplasm. Murein D,D-endopeptidase (murein5px4p) (periplasm), encoded by WP_078573664.1 or WP_078574108.1.
- H2O + Three disacharide linked murein units (tetrapeptide crosslinked tetrapeptide (A2pm->D-ala) & tetrapeptide corsslinked tetrapeptide (A2pm->D-ala)) (middle of chain) => Three disacharide linked murein units (tetrapeptide crosslinked tetrapeptide (A2pm->D-ala), one uncrosslinked tetrapaptide) (middle of chain) in the periplasm. Murein D,D-endopeptidase (murein4px4px4p) (periplasm), encoded by WP_078573664.1 or WP_078574108.1.
- Three disacharide linked murein units (tetrapeptide crosslinked tetrapeptide (A2pm->D-ala), one uncrosslinked tetrapaptide) (middle of chain) => N-Acetyl-D-glucosamine(anhydrous)N-Acetylmuramyl-tetrapeptide + Two disacharide linked murein units, tetrapeptide corsslinked tetrapeptide (A2pm->D-ala) (middle of chain) in the periplasm. Murein lytic transglycosylase (murein4px4p4p) (periplasm), encoded by WP_078527227.1 or WP_078573526.1 or WP_078573914.1 or WP_078574763.1 or WP_078575201.1.
- N-Acetyl-D-glucosamine(anhydrous)N-Acetylmuramyl-tetrapeptide + H2O => L-alanine-D-glutamate-meso-2,6-diaminoheptanedioate-D-alanine + N-Acetyl-D-glucosamine(anhydrous)N-Acetylmuramic acid in the periplasm. N-Acetyl-D-glucosamine(anhydrous)N-Acetylmuramyl-tetrapeptide amidase (periplasm), encoded by WP_078573817.1 or WP_078575195.1.
- ATP [cytosol] + H2O [cytosol] + L-alanine-D-glutamate-meso-2,6-diaminoheptanedioate-D-alanine [periplasm] => L-alanine-D-glutamate-meso-2,6-diaminoheptanedioate-D-alanine [cytosol] + ADP [cytosol] + H+ [cytosol] + Phosphate [cytosol]. Tetrapeptide (LalaDgluMdapDala) transport via ABC system (periplasm), encoded by WP_078573711.1 and WP_078573712.1 and WP_078573713.1 and WP_078573714.1 and WP_078574265.1.
- L-alanine-D-glutamate-meso-2,6-diaminoheptanedioate-D-alanine + H2O => L-alanine-D-glutamate-meso-2,6-diaminoheptanedioate + D-Alanine in the cytosol. Tetrapeptide L,D-carboxypeptidase, no gene assigned.
- L-alanine-D-glutamate-meso-2,6-diaminoheptanedioate + H2O => Meso-2,6-Diaminoheptanedioate + L-alanine-D-glutamate in the cytosol. L-alanyl-gamma-D-glutamyl-meso-diaminopimelate hydrolase, no gene assigned.
- L-alanine-D-glutamate <=> L-alanine-L-glutamate in the cytosol. L-alanyl-gamma-glutamate epimerase (EC 5.1.1.20), encoded by WP_078573621.1.
- L-alanine-L-glutamate + H2O => L-Alanine + L-Glutamate in the cytosol. L-alanyl-gamma-L-glutamate peptidase (EC 3.4.13.18), no gene assigned.
- L-alanine-D-glutamate-meso-2,6-diaminoheptanedioate + ATP + UDP-N-acetylmuramate => ADP + H+ + Phosphate + UDP-N-acetylmuramoyl-L-alanyl-D-gamma-glutamyl-meso-2,6-diaminopimelate in the cytosol. UDP-N-acetylmuramate:L-alanyl-gamma-D-glutamyl-meso-diaminopimelate ligase, no gene assigned.
- N-Acetyl-D-glucosamine(anhydrous)N-Acetylmuramyl-tetrapeptide [periplasm] + H+ [periplasm] => N-Acetyl-D-glucosamine(anhydrous)N-Acetylmuramyl-tetrapeptide [cytosol] + H+ [cytosol]. GlcNAc-anhMurNAc tetrapeptide transport in via proton symport (periplasm), no gene assigned.
- N-Acetyl-D-glucosamine(anhydrous)N-Acetylmuramyl-tetrapeptide + H2O => L-alanine-D-glutamate-meso-2,6-diaminoheptanedioate-D-alanine + N-Acetyl-D-glucosamine(anhydrous)N-Acetylmuramic acid in the cytosol. N-Acetyl-D-glucosamine(anhydrous)N-Acetylmuramyl-tetrapeptide amidase, encoded by WP_078573817.1 or WP_093470122.1.
- N-Acetyl-D-glucosamine(anhydrous)N-Acetylmuramic acid + H2O => N-Acetyl-D-glucosamine + 1,6-anhydrous-N-Acetylmuramate in the cytosol. N-Acetyl-D-glucosamine(anhydrous)N-Acetylmuramyl beta -1,4-N-acetylglucosaminidase, encoded by WP_078574303.1.
- N-Acetyl-D-glucosamine + ATP => N-Acetyl-D-glucosamine 6-phosphate + ADP + H+ in the cytosol. N-acetylglucosamine kinase (EC 2.7.1.59), no gene assigned.
- 1,6-anhydrous-N-Acetylmuramate + ATP + H2O => N-acetylmuramate 6-phosphate + ADP + H+ in the cytosol. 1,6-anhydrous-N-Acetylmuramate kinase, encoded by WP_078528380.1.
- N-Acetyl-D-glucosamine(anhydrous)N-Acetylmuramyl-tetrapeptide + H2O => D-Alanine + N-Acetyl-D-glucosamine(anhydrous)N-Acetylmuramyl-tripeptide in the cytosol. N-Acetyl-D-glucosamine(anhydrous)N-Acetylmuramyl-tetrapeptide L,D-carboxypeptidase, no gene assigned.
- N-Acetyl-D-glucosamine(anhydrous)N-Acetylmuramyl-tripeptide + H2O => L-alanine-D-glutamate-meso-2,6-diaminoheptanedioate + N-Acetyl-D-glucosamine(anhydrous)N-Acetylmuramic acid in the cytosol. N-Acetyl-D-glucosamine(anhydrous)N-Acetylmuramyl-tripeptide amidase, encoded by WP_078573817.1 or WP_093470122.1.
- N-Acetyl-D-glucosamine(anhydrous)N-Acetylmuramyl-tripeptide + H2O => N-Acetyl-D-glucosamine + 1,6-anhydrous-N-Acetylmuramyl-tripeptide in the cytosol. N-Acetyl-D-glucosamine(anhydrous)N-Acetylmuramyl-tripeptide beta -1,4-N-acetylglucosaminidase, encoded by WP_078574303.1.
- 1,6-anhydrous-N-Acetylmuramyl-tripeptide + H2O => L-alanine-D-glutamate-meso-2,6-diaminoheptanedioate + 1,6-anhydrous-N-Acetylmuramate in the cytosol. Anhydrous-N-Acetylmuramyl-tripeptide amidase, encoded by WP_078573817.1 or WP_093470122.1.
- N-Acetyl-D-glucosamine(anhydrous)N-Acetylmuramyl-tetrapeptide + H2O => N-Acetyl-D-glucosamine + 1,6-anhydrous-N-Acetylmuramyl-tetrapeptide in the cytosol. N-Acetyl-D-glucosamine(anhydrous)N-Acetylmuramyl-tetrapeptide beta -1,4-N-acetylglucosaminidase, encoded by WP_078574303.1.
- 1,6-anhydrous-N-Acetylmuramyl-tetrapeptide + H2O => L-alanine-D-glutamate-meso-2,6-diaminoheptanedioate-D-alanine + 1,6-anhydrous-N-Acetylmuramate in the cytosol. Anhydrous-N-Acetylmuramyl-tetrapeptide amidase, encoded by WP_078573817.1 or WP_093470122.1.
- H2O + Two disacharide linked murein units, tetrapeptide corsslinked tetrapeptide (A2pm->D-ala) (middle of chain) => Two linked disacharide tetrapeptide murein units (uncrosslinked, middle of chain) in the periplasm. Murein D,D-endopeptidase (murein4px4p) (periplasm), encoded by WP_078573664.1 or WP_078574108.1.
- Two linked disacharide tetrapeptide murein units (uncrosslinked, middle of chain) => 2 N-Acetyl-D-glucosamine(anhydrous)N-Acetylmuramyl-tetrapeptide in the periplasm. Murein lytic transglycosylase (murein4p4p) (periplasm), encoded by WP_078527227.1 or WP_078573526.1 or WP_078573914.1 or WP_078574763.1 or WP_078575201.1.
- H2O + Two disacharide linked murein units, tripeptide crosslinked tripeptide (A2pm->A2pm) (middle of chain) => Two linked disacharide tripeptide murein units (uncrosslinked, middle of chain) in the periplasm. Murein L,D-endopeptidase (murein3px3p) (periplasm), encoded by WP_078529974.1 or WP_078574079.1 or WP_078574277.1 or WP_093470040.1 or WP_093470181.1.
- Two linked disacharide tripeptide murein units (uncrosslinked, middle of chain) => 2 N-Acetyl-D-glucosamine(anhydrous)N-Acetylmuramyl-tripeptide in the periplasm. Murein lytic transglycosylase (murein3p3p) (periplasm), encoded by WP_078527227.1 or WP_078573526.1 or WP_078573914.1 or WP_078574763.1 or WP_078575201.1.
- N-Acetyl-D-glucosamine(anhydrous)N-Acetylmuramyl-tripeptide + H2O => L-alanine-D-glutamate-meso-2,6-diaminoheptanedioate + N-Acetyl-D-glucosamine(anhydrous)N-Acetylmuramic acid in the periplasm. N-Acetyl-D-glucosamine(anhydrous)N-Acetylmuramyl-tripeptide amidase (periplasm), encoded by WP_078573817.1 or WP_078575195.1.
- ATP [cytosol] + H2O [cytosol] + L-alanine-D-glutamate-meso-2,6-diaminoheptanedioate [periplasm] => L-alanine-D-glutamate-meso-2,6-diaminoheptanedioate [cytosol] + ADP [cytosol] + H+ [cytosol] + Phosphate [cytosol]. Tripeptide (LalaDgluMdap) transport via ABC system (periplasm), encoded by WP_078573711.1 and WP_078573712.1 and WP_078573713.1 and WP_078573714.1 and WP_078574265.1.
- N-Acetyl-D-glucosamine(anhydrous)N-Acetylmuramyl-tripeptide [periplasm] + H+ [periplasm] => N-Acetyl-D-glucosamine(anhydrous)N-Acetylmuramyl-tripeptide [cytosol] + H+ [cytosol]. GlcNAc-anhMurNAc tripeptide transport in via proton symport (periplasm), no gene assigned.
- H2O + Two disacharide linked murein units, pentapeptide corsslinked tripeptide (A2pm->A2pm) (middle of chain) => Two linked disacharide pentapeptide and tripeptide murein units (uncrosslinked, middle of chain) in the periplasm. Murein L,D-endopeptidase (murein5px3p) (periplasm), encoded by WP_078529974.1 or WP_078574079.1 or WP_078574277.1 or WP_093470040.1 or WP_093470181.1.
- Two linked disacharide tetrapeptide and tripeptide murein units (uncrosslinked, middle of chain) => N-Acetyl-D-glucosamine(anhydrous)N-Acetylmuramyl-tripeptide + N-Acetyl-D-glucosamine(anhydrous)N-Acetylmuramyl-tetrapeptide in the periplasm. Murein lytic transglycosylase (murein4p3p) (periplasm), encoded by WP_078527227.1 or WP_078573526.1 or WP_078573914.1 or WP_078574763.1 or WP_078575201.1.

Genes: WP_078573711.1, WP_078573712.1, WP_078573713.1, WP_078573714.1, WP_078574265.1, WP_078573817.1, WP_093470122.1, WP_078575195.1, WP_078574303.1, WP_078573621.1, WP_078528380.1, WP_078573664.1, WP_078574108.1, WP_078529974.1, WP_078574079.1, WP_078574277.1, WP_093470040.1, WP_093470181.1, WP_078527227.1, WP_078573526.1, WP_078573914.1, WP_078574763.1, WP_078575201.1

Subsystem: Murein Recycling